Organism: Ananas comosus
Source: PineappleCyc enzyme list, placed on PMN pathways by enzyme name (computationally predicted pathway/genome database)

Steps:
1. ethanol + NAD+ <=> acetaldehyde + NADH + H+ (EC 1.1.1.1)
   enzyme: alcohol dehydrogenase, encoded by Aco010154, Aco004063, Aco016362, Aco027720, Aco003321, Aco027991, Aco009552, Aco006905, Aco007945, Aco025869

Genes (10): Aco010154, Aco004063, Aco016362, Aco027720, Aco003321, Aco027991, Aco009552, Aco006905, Aco007945, Aco025869

This is the pathway acetaldehyde biosynthesis I

Identifier: PWY-6333
Synonyms: anoxic acetaldehyde biosynthesis; flooding related acetaldehyde biosynthesis
Pathway class: Acetaldehyde Biosynthesis
Linked pathways: pyruvate -> glycolysis I (from glucose 6-phosphate)
Evidence in the reference record: experimental
References: PMID 12857811

Summary (from the reference record of this pathway):
Acetaldehyde is one of the products that are released by plants into the atmosphere. This compound is reactive and of immense interest to atmospheric chemists, who are not able to account for large amounts of biogenic acetaldehyde [PMID 19538397]. This pathway describes the biosynthesis of acetaldehyde under flooding conditions. Under these conditions acetaldehyde is primarily emmited from the roots. One source of acetaldehyde is ethanol, which is produced under anoxic conditions. The ethanol is reduced to acetaldehyde by alcohol dehydrogenase enzymes. Another source for acetaldehyde is pyruvate. The roots use glycosis as the main source of ATP under flooding, resulting in pyruvate formation. The pyruvate is decarboxylated by the pyruvate decarboxylase (PDC) to form acetaldehyde. Pyruvic decarboxylase (PDC) is essential for the survival of plants under anaerobic conditions [PMID 8806407]. Sequence comparison of cis-regulating signals of acetaldehyde dehydrogenase (adh) from different species such as Nicotiana tabacum, Pisum sativum and Zea mays showed that a short stretch of the promoter region may be involved in the anaerobic regulation of plant adh genes [PMID 3309331].
